One subsystem of Path2Models BMID000000140910, a genome-scale metabolic model of Physcomitrella patens subsp. patens: 4 reactions and 19 genes.
The model assigns no subsystems; reactions are grouped by the KEGG pathway of their KEGG reaction, so a group may be only a fragment of its pathway. Arrows are two-way because the pipeline did not curate directions.

reaction | equation | compartment | EC | gene rule | PMID
1D-myo-inositol-3-phosphate lyase (isomerizing) | beta-D-glucose 6-phosphate(2-) <=> 1D-myo-inositol 3-phosphate(2-) | intracellular | 5.5.1.4 | PHYPADRAFT_209652 or PHYPADRAFT_223663 | -
1D-myo-Inositol 3-phosphate phosphohydrolase | H2O + 1D-myo-inositol 3-phosphate(2-) <=> myo-inositol + phosphate | intracellular | 3.1.3.25 | PHYPADRAFT_173465 or PHYPADRAFT_205419 or PHYPADRAFT_223991 or PHYPADRAFT_224574 | -
ATP:D-glucose 6-phosphotransferase | H(+) + beta-D-glucose 6-phosphate(2-) + ADP <=> ATP + D-glucopyranose | intracellular | 2.7.1.1, 2.7.1.2 | PHYPADRAFT_228844 or PHYPADRAFT_228857 or PHYPADRAFT_228858 or PHYPADRAFT_228859 or PHYPADRAFT_228860 or PHYPADRAFT_228861 or PHYPADRAFT_228862 or PHYPADRAFT_228864 or PHYPADRAFT_235449 | -
alpha-D-Glucose 1-phosphate 1,6-phosphomutase | beta-D-glucose 6-phosphate(2-) <=> alpha-D-glucose 1-phosphate(2-) | intracellular | 5.4.2.2, 5.4.2.5 | PHYPADRAFT_107070 or PHYPADRAFT_107844 or PHYPADRAFT_174121 or PHYPADRAFT_191802 | -

Subsystem: Streptomycin biosynthesis